MapMan bin: Protein homeostasis > proteolysis > metallopeptidase activities > FtsH endopeptidase activities > FtsH plastidial protease complexes > component FtsH1/2/5/6/8
Species: Lupinus albus
Database: MapMan bin assignment (PLAZA 5.0)
Identifier: 19.4.5.8.2.1
Parent bin: Protein homeostasis > proteolysis > metallopeptidase activities > FtsH endopeptidase activities > FtsH plastidial protease complexes

Genes assigned to this bin (3):
- Lalb_Chr03g0033621
- Lalb_Chr07g0188411
- Lalb_Chr08g0246361
